proanthocyanidins biosynthesis from flavanols

Organism: Phaseolus vulgaris
Source: CommonbeanCyc enzyme list, placed on PMN pathways by enzyme name (computationally predicted pathway/genome database)

Reactions in order:
1. a (2R,3S,4S)-leucoanthocyanidin + 2-oxoglutarate + dioxygen => a (4S)- 2,3-dehydroflavan-3,4-diol + succinate + CO2 + H2O (EC 1.14.20.4; RXN-18348)
   enzyme: anthocyanidin synthase, encoded by Phvul.002G152700, Phvul.002G149600, Phvul.008G223500, Phvul.010G000300, Phvul.001G244000
2. a (4S)- 2,3-dehydroflavan-3,4-diol + H+ => an anthocyanidin with a 3-hydroxy group + H2O (RXN-18349; spontaneous)
3. an anthocyanidin with a 3-hydroxy group + 2 NAD(P)H + H+ => a (2R,3R)-flavan-3-ol + 2 NAD(P)+ (EC 1.3.1.77; RXN-10693)
   enzyme: anthocyanidin reductase, encoded by Phvul.002G218700, Phvul.002G218600, Phvul.006G111411
4. a (2R,3R)-flavan-3-ol + UDP-α-D-glucose => a (2R,3R)-flavan-3-ol-3'-O-glucoside + UDP + H+ (EC 2.4.1; RXN-17698)
   enzyme: (2R,3R)-flavan-3-ol glucosyltransferase, encoded by Phvul.008G140500, Phvul.010G042200, Phvul.008G140600, Phvul.008G140800, Phvul.010G053500, Phvul.008G140700, Phvul.010G042300, Phvul.010G042600, Phvul.004G041000, Phvul.010G042500, Phvul.010G042400, Phvul.010G053700
5. a (2R,3S,4S)-leucoanthocyanidin + NADPH + H+ => a (2R,3S)-flavan-3-ol + NADP+ + H2O (EC 1.17.1.3; RXN-10692)
   enzyme: leucoanthocyanidin reductase, encoded by Phvul.007G102100
6. a (2R,3S)-flavan-3-ol + UDP-α-D-glucose => a (2R,3S)-flavan-3-ol-3'-O-glucoside + UDP + H+ (EC 2.4.1; RXN-17699)
   no enzyme is linked to this step in the database
7. a (2R,3R)-flavan-3-ol-3'-O-glucoside + a (2R,3S)-flavan-3-ol-3'-O-glucoside + dioxygen => a proanthocyanidin + 2 H2O + 2 β-D-glucopyranose (RXN-10691)
   no enzyme is linked to this step in the database
   follows step 4

Genes (21): Phvul.002G152700, Phvul.002G149600, Phvul.008G223500, Phvul.010G000300, Phvul.001G244000, Phvul.002G218700, Phvul.002G218600, Phvul.006G111411, Phvul.008G140500, Phvul.010G042200, Phvul.008G140600, Phvul.008G140800, Phvul.010G053500, Phvul.008G140700, Phvul.010G042300, Phvul.010G042600, Phvul.004G041000, Phvul.010G042500, Phvul.010G042400, Phvul.010G053700, Phvul.007G102100

Identifier: PWY-641
Pathway class: Proanthocyanidin Biosynthesis
Linked pathways: an anthocyanidin -> anthocyanin biosynthesis; (2R,3S,4S)-leucocyanidin -> leucopelargonidin and leucocyanidin biosynthesis; (2R,3S,4S)-leucopelargonidin -> leucopelargonidin and leucocyanidin biosynthesis
Evidence in the reference record: experimental
References: PMID 12376625, 12368498, 11549766, 11283341

Summary (from the reference record of this pathway):
Proanthocyanin biosynthesis occurs in Arabidopsis mainly in the seed coat. Proanthocyanidin is a condensed tannin, or polymeric flavonol.
